Cyanoamino acid metabolism - Microbacterium limosum
KEGG pathway mliy00460
Organism: Microbacterium limosum (Prokaryotes > Bacteria > Actinomycetota > Microbacterium)
Projected from a reference pathway through KEGG orthologs, so not all of it need apply to this organism.
Class: Metabolism > Metabolism of other amino acids

[Reactions]
- Formamide => Ammonia. Formamide + H2O <=> Formate + Ammonia (R00524, EC 3.5.1.49). Catalysed by formamidase: RYJ27_11680.
- Dhurrin => (S)-4-Hydroxymandelonitrile. Dhurrin + H2O <=> (S)-4-Hydroxymandelonitrile + beta-D-Glucose (R10035, EC 3.2.1.21). Catalysed by beta-glucosidase: RYJ27_00580, RYJ27_02035.
- Glycine <=> L-Serine. 5,10-Methylenetetrahydrofolate + Glycine + H2O <=> Tetrahydrofolate + L-Serine (R00945, EC 2.1.2.1). Catalysed by glycine hydroxymethyltransferase: glyA (RYJ27_10575).
- Prunasin => Mandelonitrile. Prunasin + H2O <=> Mandelonitrile + D-Glucose (R02558, EC 3.2.1.21). Catalysed by beta-glucosidase: RYJ27_00580, RYJ27_02035.
- Amygdalin => Prunasin. Prunasin + D-Glucose <=> Amygdalin + H2O (R02985, EC 3.2.1.21). Catalysed by beta-glucosidase: RYJ27_00580, RYJ27_02035.
- Lotaustralin => (2R)-2-Hydroxy-2-methylbutanenitrile. Lotaustralin + H2O <=> (2R)-2-Hydroxy-2-methylbutanenitrile + beta-D-Glucose (R10039, EC 3.2.1.21). Catalysed by beta-glucosidase: RYJ27_00580, RYJ27_02035.
- Linamarin => Acetone cyanohydrin. Linamarin + H2O <=> Acetone cyanohydrin + beta-D-Glucose (R10040, EC 3.2.1.21). Catalysed by beta-glucosidase: RYJ27_00580, RYJ27_02035.
